L-tryptophan degradation via kynurenine pathway in Chondromyces apiculatus DSM 436

Class: Amino-acid degradation. Proteins placed by automatic annotation (unreviewed entries).

Sub-pathway: L-kynurenine from L-tryptophan
Step 1 of 2: tryptophan 2,3-dioxygenase (EC 1.13.11.11). Genes: kynA (CAP_4909, A0A017T5I8)
  L-tryptophan + O2 = N-formyl-L-kynurenine [RHEA:24536]
